# Carbohydrate metabolism > trehalose metabolism > trehalose-6-phosphate phosphatase

Organism: Allium sativum
Source: MapMan bin assignment (PLAZA 5.0)

Genes assigned to this bin (7):
- Asa3G04453
- Asa8G05152
- Asa7G05522
- Asa3G00890
- Asa2G01135
- Asa7G03492
- Asa8G05155

Identifier: 3.3.2
Parent bin: Carbohydrate metabolism > trehalose metabolism
